EIF5A hypusination in Crypturellus undulatus

Class: Protein modification. Proteins placed by automatic annotation (unreviewed entries).

Member: deoxyhypusine monooxygenase (EC 1.14.99.29). Genes: Dohh (CRYUND_R06301, A0A7K4LUI7)
  [eIF5A protein]-deoxyhypusine + AH2 + O2 = [eIF5A protein]-hypusine + A + H2O [RHEA:14101]
